L-histidine degradation into L-glutamate in Geobacillus genomosp. 3

Class: Amino-acid degradation. Proteins placed by automatic annotation (unreviewed entries).

Sub-pathway: N-formimidoyl-L-glutamate from L-histidine
Step 1 of 3: histidine ammonia-lyase (EC 4.3.1.3). Genes: hutH (M493_02290, S5Z1F6)
  L-histidine = trans-urocanate + NH4(+) [RHEA:21232]
Step 2 of 3: urocanate hydratase (EC 4.2.1.49). Genes: hutU (M493_06940, S5YYA8)
  4-imidazolone-5-propanoate = trans-urocanate + H2O [RHEA:13101]
Step 3 of 3: imidazolonepropionase (EC 3.5.2.7). Genes: hutI (M493_06945, S5ZBY3)
  4-imidazolone-5-propanoate + H2O = N-formimidoyl-L-glutamate [RHEA:23660]

Sub-pathway: L-glutamate from N-formimidoyl-L-glutamate (hydrolase route)
Step 1 of 1: formimidoylglutamase (EC 3.5.3.8). Genes: hutG (M493_06930, S5Z3W9)
  N-formimidoyl-L-glutamate + H2O = formamide + L-glutamate [RHEA:22492]
